UMP biosynthesis via salvage pathway in Metamycoplasma canadense

Class: Pyrimidine metabolism. Proteins placed by automatic annotation (unreviewed entries).

Sub-pathway: UMP from uracil
Step 1 of 1: uracil phosphoribosyltransferase (EC 2.4.2.9). Genes: upp (MCAN360_0465, A0A077L996)
  UMP + diphosphate = 5-phospho-alpha-D-ribose 1-diphosphate + uracil [RHEA:13017]
